Pathway: Exopolysaccharide biosynthesis - Chelatococcus daeguensis
KEGG pathway cdq00543
Organism: Chelatococcus daeguensis (Prokaryotes > Bacteria > Alphaproteobacteria > Chelatococcus)
Genes are placed on KEGG's reference pathway by orthology. The organism may not use every step.
Class: Metabolism > Glycan biosynthesis and metabolism

## Genes
BOQ54_12050: acyltransferase [K19294]
BOQ54_11710: serine O-acetyltransferase [K00640; EC 2.3.1.30]
BOQ54_07610: hypothetical protein [K16568]
